Pathway: Ascorbate and aldarate metabolism - Rattus norvegicus (rat)
KEGG pathway rno00053
Organism: Rattus norvegicus (rat) (Eukaryotes > Animals > Mammals > Rodents)
The steps and any description are KEGG's general ones. This genome's genes are matched to them by orthology.
Class: Metabolism > Carbohydrate metabolism

Ascorbate biosynthesis, animals, glucose-1P => ascorbate (module M00129, complete in this genome):
1) D-Glucose 1-phosphate => UDP-glucose. UTP + D-Glucose 1-phosphate <=> Diphosphate + UDP-glucose (R00289, EC 2.7.7.9). Catalysed by UTP--glucose-1-phosphate uridylyltransferase: Ugp2 (289827).
2) UDP-glucose => UDP-glucuronate. UDP-glucose + H2O + 2 NAD+ <=> UDP-glucuronate + 2 NADH + 2 H+ (R00286, EC 1.1.1.22). Catalysed by UDPglucose 6-dehydrogenase: Ugdh (83472).
3) UDP-glucuronate <=> beta-D-Glucuronoside. UDP-glucuronate + ROH <=> UDP + beta-D-Glucuronoside (R01383, EC 2.4.1.17). Catalysed by glucuronosyltransferase: Ugt2b35 (83808), Ugt2b (24862), Ugt2a1 (63867), Ugt1a5 (574523), Ugt1a8 (301595), Ugt1a1 (24861), Ugt1a6a (113992), Ugt2a3 (289533), Ugt2b15 (266685), Ugt2b37 (29623), Ugt2b1 (286954), Ugt1a9 (396552), Ugt1a3 (396551), Ugt1a7c (154516), Ugt1a2 (396527), Ugt2b34 (305264), Ugt2b7 (286989), Ugt2b34l1 (501907).
4) beta-D-Glucuronoside => D-Glucuronate. H2O + beta-D-Glucuronoside <=> D-Glucuronate + Alcohol (R01478, EC 3.2.1.31). Catalysed by beta-glucuronidase: Gusb (24434); klotho: Kl (83504).
5) D-Glucuronate <=> L-Gulonate. L-Gulonate + NADP+ <=> D-Glucuronate + NADPH + H+ (R01481, EC 1.1.1.2). Catalysed by alcohol dehydrogenase (NADP+): Akr1a1 (78959).
6) L-Gulonate <=> L-Gulono-1,4-lactone. L-Gulono-1,4-lactone + H2O <=> L-Gulonate (R02933, EC 3.1.1.17). Catalysed by gluconolactonase: Rgn (25106).
7) L-Gulono-1,4-lactone => Ascorbate. L-Gulono-1,4-lactone + Oxygen <=> L-xylo-Hexulonolactone + Hydrogen peroxide (R03184, EC 1.1.3.8). Catalysed by L-gulonolactone oxidase: Gulo (60671). Then: Ascorbate <=> L-xylo-Hexulonolactone (R00647). Non-enzymatic. Alternatively: L-Gulono-1,4-lactone + Oxygen <=> Ascorbate + Hydrogen peroxide (R10053, EC 1.1.3.8). Catalysed by L-gulonolactone oxidase: Gulo.

Further reactions:
  myo-Inositol => D-Glucuronate. myo-Inositol + Oxygen <=> D-Glucuronate + H2O (R01184, EC 1.13.99.1). Catalysed by inositol oxygenase: Miox (252899).
  UDP-glucuronate => D-Glucuronate. UDP-glucuronate + H2O <=> UDP + D-Glucuronate (R08615, EC 2.4.1.17). Catalysed by glucuronosyltransferase: Ugt2b35, Ugt2b, Ugt2a1, Ugt1a5, Ugt1a8, Ugt1a1, Ugt1a6a, Ugt2a3, Ugt2b15, Ugt2b37, Ugt2b1, Ugt1a9, Ugt1a3, Ugt1a7c, Ugt1a2, Ugt2b34, Ugt2b7, Ugt2b34l1.
  D-Glucuronolactone <=> D-Glucarate. D-Glucuronolactone + NAD+ + 2 H2O <=> D-Glucarate + NADH + H+ (R02957, EC 1.2.1.3). Catalysed by aldehyde dehydrogenase (NAD+): Aldh2 (29539), Aldh3a2 (65183), Aldh1b1 (298079); aldehyde dehydrogenase family 9 member A1: Aldh9a1 (64040); aldehyde dehydrogenase family 7 member A1: Aldh7a1 (291450).
  2,5-Dioxopentanoate <=> 2-Oxoglutarate. 2,5-Dioxopentanoate + NADP+ + H2O <=> 2-Oxoglutarate + NADPH + H+ (R00264, EC 1.2.1.3). Catalysed by aldehyde dehydrogenase (NAD+): Aldh2, Aldh3a2, Aldh1b1.

Modules complete in this genome:
  Ascorbate biosynthesis, animals, glucose-1P => ascorbate (M00129)
